Organism: Acer truncatum
Source: MapMan bin assignment (PLAZA 5.0)

Genes assigned to this bin (2):
- Atru.chr3.3368
- Atru.BG.121.p

MapMan bin: Photosynthesis > calvin cycle > ribulose-1,5-bisphosphat carboxylase/oxygenase (RuBisCo) activity > RuBisCo regulation > carboxy-D-arabinitol-1-phosphatase (CA1PP)
Identifier: 1.2.1.3.4
Parent bin: Photosynthesis > calvin cycle > ribulose-1,5-bisphosphat carboxylase/oxygenase (RuBisCo) activity > RuBisCo regulation
